# Inositol phosphate metabolism - Methanosarcina horonobensis
KEGG pathway mhor00562
Organism: Methanosarcina horonobensis (Prokaryotes > Archaea > Methanobacteriota > Methanosarcina)
Projected from a reference pathway through KEGG orthologs, so not all of it need apply to this organism.
Class: Metabolism > Carbohydrate metabolism

Reactions:
  1D-myo-Inositol 3-phosphate => myo-Inositol. 1D-myo-Inositol 3-phosphate + H2O <=> myo-Inositol + Orthophosphate (R01187, EC 3.1.3.25). Catalysed by myo-inositol-1(or 4)-monophosphatase: MSHOH_1620.
  Inositol 1-phosphate => myo-Inositol. Inositol 1-phosphate + H2O <=> myo-Inositol + Orthophosphate (R01185, EC 3.1.3.25). Catalysed by myo-inositol-1(or 4)-monophosphatase: MSHOH_1620.
  Glycerone phosphate => D-Glyceraldehyde 3-phosphate. D-Glyceraldehyde 3-phosphate <=> Glycerone phosphate (R01015, EC 5.3.1.1). Catalysed by triosephosphate isomerase (TIM): MSHOH_0038.
  myo-Inositol 4-phosphate => myo-Inositol. myo-Inositol 4-phosphate + H2O <=> myo-Inositol + Orthophosphate (R01186, EC 3.1.3.25). Catalysed by myo-inositol-1(or 4)-monophosphatase: MSHOH_1620.
  D-Glucose 6-phosphate <=> 1D-myo-Inositol 3-phosphate (R07324, EC 5.5.1.4). Catalysed by myo-inositol-1-phosphate synthase: MSHOH_1527, MSHOH_4042.

Compounds on the reference map, across all species:
Acetyl-CoA; D-Glucose 6-phosphate; Glycerone phosphate; D-Glyceraldehyde 3-phosphate; myo-Inositol; D-Glucuronate; 3-Oxopropanoate; D-Tagaturonate; 1,2-Diacyl-sn-glycerol; 2,4,6/3,5-Pentahydroxycyclohexanone; Inositol 1-phosphate; 1-Phosphatidyl-D-myo-inositol; Phytic acid; 1D-myo-Inositol 1,4-bisphosphate; 1D-myo-Inositol 1,3,4-trisphosphate; D-myo-Inositol 1,4,5-trisphosphate; 1D-myo-Inositol 1,3,4,5-tetrakisphosphate; 1-Phosphatidyl-1D-myo-inositol 4-phosphate; 1D-myo-Inositol 1,3,4,5,6-pentakisphosphate; myo-Inositol 4-phosphate; D-Bornesitol; L-Bornesitol; 1D-myo-Inositol 3-phosphate; D-myo-Inositol 1,3-bisphosphate; D-myo-Inositol 3,4-bisphosphate; 3D-3,5/4-Trihydroxycyclohexane-1,2-dione; 1D-myo-Inositol 1,3,4,6-tetrakisphosphate; 1D-myo-Inositol 3,4,5,6-tetrakisphosphate; 1-Phosphatidyl-1D-myo-inositol 3-phosphate; D-myo-Inositol 1,2,4,5,6-pentakisphosphate; Inositol 1,2,3,5,6-pentakisphosphate; 1-Phosphatidyl-D-myo-inositol 4,5-bisphosphate; Phosphatidylinositol-3,4,5-trisphosphate; scyllo-Inositol; 2-Deoxy-5-keto-D-gluconic acid; 2-Deoxy-5-keto-D-gluconic acid 6-phosphate; 1-Phosphatidyl-1D-myo-inositol 3,4-bisphosphate; 1D-myo-Inositol 1,4,5,6-tetrakisphosphate; 1-Phosphatidyl-1D-myo-inositol 3,5-bisphosphate; 1-Phosphatidyl-1D-myo-inositol 5-phosphate; 5-Deoxy-D-glucuronate; CDP-1L-myo-inositol; Bis(1L-myo-inositol)-3,1'-phosphate 1-phosphate; 1D-chiro-Inositol; 1-Keto-D-chiro-inositol; 3-Dehydro-scyllo-inosose; 5-Dehydro-L-gluconate

Related pathways:
  Glycolysis / Gluconeogenesis; Citrate cycle (TCA cycle); Pentose and glucuronate interconversions; Glycerophospholipid metabolism
